Organism: Clostridium magnum DSM 2767. Proteins placed by automatic annotation (unreviewed entries).

Sub-pathway: UMP from uracil
Step 1 of 1: uracil phosphoribosyltransferase (EC 2.4.2.9). Genes: upp (CLMAG_45670, A0A162RLI3)
  UMP + diphosphate = 5-phospho-alpha-D-ribose 1-diphosphate + uracil [RHEA:13017]

Pathway: UMP biosynthesis via salvage pathway (pyrimidine metabolism) in Clostridium magnum DSM 2767.
